Miscellaneous transport and binding events

Organism: Sus scrofa
Source: Reactome R-SSC-5223345; GO: transmembrane transport (GO:0055085)

Inferred computationally, by protein orthology, from the curated human pathway; names of forms and residue numbers follow that pathway's proteins.

References, PMID: 19164095, 19234479

Part of: Transport of small molecules
Contains the pathways:
- Rhesus glycoproteins mediate ammonium transport

Steps (the source gives no order):

Reaction 1: ADD1:ADD3 binds DMTN
DMTN + ADD1:ADD3 => ADD1:ADD3:DMTN
Takes place in: cytosol
Where:
  ADD1:ADD3 = complex of ADD3(2-706), ADD1
  ADD1:ADD3:DMTN = complex of DMTN, ADD1:ADD3
References, PMID: 12951058, 1840603, 18347014, 7615546

Reaction 2: VRAC heteromer transports I-, Cl- from cytosol to extracellular region
I-, Cl- [cytosol] => I-, Cl- [extracellular region]
Catalysed by: VRAC heteromer [plasma membrane], volume-sensitive anion channel activity
Where:
  I-, Cl- = any of Cl-, I-
  I- = iodide
  VRAC heteromer = any of LRRC8A:LRRC8B, LRRC8A:LRRC8D
  LRRC8A:LRRC8B = complex of LRRC8A, LRRC8B
  LRRC8A:LRRC8D = complex of LRRC8A, LRRC8D
References, PMID: 24725410, 26824658, 26635246, 24790029, 26620797

Reaction 3: MRS2 transports Mg2+ from cytosol to mitochondrial matrix
Mg2+ [cytosol] => Mg2+ [mitochondrial matrix]
Catalysed by: MRS2 [mitochondrial inner membrane], magnesium ion transmembrane transporter activity
References, PMID: 11401429

Reaction 4: CSN polymer binds CaPO4
CSN polymer + CaPO4 => CSN polymer:CaPO4
Takes place in: extracellular region
Where:
  CaPO4 = calcium phosphate
  CSN polymer:CaPO4 = complex of CSN polymer, CaPO4
References, PMID: 7749638, 7619062, 4018271

Reaction 5: TUSC3 transports Mg2+ from extracellular region to cytosol
Mg2+ [extracellular region] => Mg2+ [cytosol]
Catalysed by: TUSC3(1-348) [plasma membrane], magnesium ion transmembrane transporter activity
References, PMID: 19717468

Reaction 6: CTNS cotransports CySS-, H+ from lysosomal lumen to cytosol
CySS- [lysosomal lumen] + H+ [lysosomal lumen] => H+ [cytosol] + CySS- [cytosol]
Catalysed by: CTNS [lysosomal membrane], L-cystine transmembrane transporter activity
Where:
  CySS- = L-cystine zwitterion
References, PMID: 10571941, 9537412, 27102039, 22649030

Reaction 7: MAGT1 transports Mg2+ from extracellular region to cytosol
Mg2+ [extracellular region] => Mg2+ [cytosol]
Catalysed by: MAGT1 [plasma membrane], magnesium ion transmembrane transporter activity
References, PMID: 15804357, 19717468

Reaction 8: ANKH transports PPi from cytosol to extracellular region
PPi [cytosol] => PPi [extracellular region]
Catalysed by: ANKH [plasma membrane], phosphate transmembrane transporter activity
References, PMID: 12297989, 13130483, 12297987, 11326272, 11326338

Reaction 9: NIPAs transport Mg2+ from extracellular region to cytosol
Mg2+ [extracellular region] => Mg2+ [cytosol]
Catalysed by: NIPAs [plasma membrane], magnesium ion transmembrane transporter activity
Where:
  NIPAs = any of NIPA1, NIPA2, NIPAL1, NIPAL2, NIPAL3, NIPAL4
References, PMID: 17166836

Reaction 10: AZGP1 binds PIP
AZGP1 + PIP => AZGP1:PIP
Takes place in: extracellular region
Where:
  AZGP1:PIP = complex of AZGP1, PIP
References, PMID: 18930737, 14984739, 19262752, 9114041, 1955075

Reaction 11: ADD1:ADD2 binds DMTN
ADD1:ADD2 + DMTN => ADD1:ADD2:DMTN
Takes place in: cytosol
Where:
  ADD1:ADD2 = complex of ADD2, ADD1
  ADD1:ADD2:DMTN = complex of ADD1:ADD2, DMTN
References, PMID: 1840603, 12951058, 18347014, 7615546

Reaction 12: PQLC2 transports L-Arg,L-His,L-Lys from lysosomal lumen to cytosol
L-Arg,L-His,L-Lys [lysosomal lumen] => L-Arg,L-His,L-Lys [cytosol]
Catalysed by: SLC66A1 [lysosomal membrane], basic amino acid transmembrane transporter activity
Where:
  L-Arg,L-His,L-Lys = any of L-Arg, L-His, L-Lys
  L-Arg = L-argininium(1+)
  L-His = L-histidine zwitterion
  L-Lys = L-lysinium(1+)
References, PMID: 23169667
Leads on, in another pathway, to: histidine => urocanate + NH4+ (in Histidine catabolism)

Genes (sub-pathways included) (23): ADD1, ADD2, ADD3, ANKH, AZGP1, CTNS, DMTN, LRRC8A, LRRC8B, LRRC8D, MAGT1, MRS2, NIPA1, NIPA2, NIPAL1, NIPAL2, NIPAL3, NIPAL4, PIP, RHAG, RHCG, SLC66A1, TUSC3